One subsystem of AGORA2 Barnesiella intestinihominis ERR2230085, a genome-scale metabolic model of Barnesiella intestinihominis ERR2230085, version 2.01: 5 reactions and 8 genes.

reaction | equation | compartment | EC | gene rule | PMID
Acetoacetyl Coenzyme A:Acetate Coa-Transferase | Acetoacetate + ATP + CoA → Acetoacetyl-CoA + AMP + Diphosphate | cytosol | 6.2.1.16 | unknown gene and (ERR2230085.contigs.RAST.CDS.1339 or ERR2230085.contigs.RAST.CDS.1153 or ERR2230085.contigs.RAST.CDS.2314) | -
Methylmalonyl-CoA mutase | Succinyl-CoA ⇌ (R)-methylmalonyl-CoA(5-) | cytosol | 5.4.99.2 | ERR2230085.contigs.RAST.CDS.2378 or ERR2230085.contigs.RAST.CDS.2379 | -
methylmalonyl-CoA epimerase | (R)-methylmalonyl-CoA(5-) ⇌ (S)-methylmalonyl-CoA(5-) | cytosol | 5.1.99.1 | ERR2230085.contigs.RAST.CDS.1958 | -
Phosphate acetyltransferase | phosphate + Propanoyl-CoA → CoA + Propanoyl phosphate | cytosol | 2.3.1.8 | ERR2230085.contigs.RAST.CDS.940 | -
Propionate kinase | ADP + Propanoyl phosphate ⇌ ATP + Propionate | cytosol | 2.7.2.1 | ERR2230085.contigs.RAST.CDS.941 | -

Genes: ERR2230085.contigs.RAST.CDS.1339, ERR2230085.contigs.RAST.CDS.1153, ERR2230085.contigs.RAST.CDS.2314, ERR2230085.contigs.RAST.CDS.1958, ERR2230085.contigs.RAST.CDS.2378, ERR2230085.contigs.RAST.CDS.2379, ERR2230085.contigs.RAST.CDS.941, ERR2230085.contigs.RAST.CDS.940

Subsystem: Propanoate metabolism